Metabolic network rhea_NEIG1 of Neisseria gonorrhoeae (strain ATCC 700825 / FA 1090): one group of reactions.

- 4-hydroxy-tetrahydrodipicolinate synthase: (2S,4S)-4-hydroxy-2,3,4,5-tetrahydrodipicolinate + H(+) + H2O <=> pyruvate + L-aspartate 4-semialdehyde [generic compartment 1]. Genes: NGO0947
- argininosuccinate lyase: H(+) + fumarate + L-arginine <=> Argininosuccinic acid [generic compartment 1]. Genes: NGO0219
- imidazole glycerol-phosphate synthase: 5-amino-1-(5-phospho-beta-D-ribosyl)imidazole-4-carboxamide + D-erythro-1-(imidazol-4-yl)glycerol 3-phosphate + H(+) + L-glutamate <=> 5-[(5-phospho-1-deoxy-D-ribulos-1-ylimino)methylamino]-1-(5-phospho-beta-D-ribosyl)imidazole-4-carboxamide + L-glutamine [generic compartment 1]. Genes: NGO0213 or NGO0211

Group: Lyases: carbon-nitrogen lyases (EC 4.3)
